Starch and sucrose metabolism in Propionibacterium jensenii DSM 20535
Subsystem of AGORA2 Propionibacterium jensenii DSM 20535, a genome-scale metabolic model of Propionibacterium jensenii DSM 20535, version 2.01. It holds 17 reactions and 15 genes.
Reactions are grouped by the subsystem they have in other AGORA2 strains.

reaction | equation | compartment | EC | gene rule | PMID
1,4-beta-D-Glucan glucohydrolase | cellobiose + H2O => 2 D-glucose | cytoplasm | 3.2.1.21 | g.207245.CDS.154 or g.207245.CDS.1471 or g.207245.CDS.2297 | -
beta-glucosidase (methyl-alpha-D-glucoside) | H2O + alpha-Methyl-D-glucoside <=> D-glucose + methanol | cytoplasm | 3.2.1.21 | g.207245.CDS.1471 or g.207245.CDS.154 | -
beta-glucosidase | H2O + beta-Methylglucoside <=> D-glucose + methanol | cytoplasm | 3.2.1.21 | g.207245.CDS.154 or g.207245.CDS.1471 | -
Maltose phosphorylase | Maltose + phosphate <=> beta D-Glucose 1-phosphate + D-glucose | cytoplasm | 2.4.1.8 | (g.207245.CDS.639 or g.207245.CDS.1462) and (g.207245.CDS.1462 or g.207245.CDS.639) | -
alpha,alpha-Trehalose:orthophosphate beta-D-glucosyltransferase | phosphate + Trehalose <=> beta D-Glucose 1-phosphate + D-glucose | cytoplasm | 2.4.1.64 | (g.207245.CDS.1462 or g.207245.CDS.639) and (g.207245.CDS.639 or g.207245.CDS.1462) | -
beta-fructofuranosidase | H2O + Sucrose 6-phosphate => D-Fructose + D-Glucose 6-phosphate | cytoplasm | 3.2.1.26 | - | -
alpha,alpha-trehalose-phosphate synthase (UDP-forming) | D-Glucose 6-phosphate + UDPglucose => H+ + alpha,alpha-Trehalose 6-phosphate + UDP | cytoplasm | 2.4.1.15 | g.207245.CDS.2382 | -
trehalose-phosphatase | H2O + alpha,alpha-Trehalose 6-phosphate => phosphate + Trehalose | cytoplasm | 3.1.3.12 | g.207245.CDS.2565 | -
maltose trehalose isomerase | Trehalose <=> Maltose | cytoplasm | 5.4.99.16 | g.207245.CDS.1606 or g.207245.CDS.1463 | -
Amylomaltase (maltotriose) | Maltose + maltotriose => D-glucose + Maltotetraose | cytoplasm | 2.4.1.25 | g.207245.CDS.1376 | -
Amylomaltase (maltotetraose) | Maltose + Maltotetraose => D-glucose + maltopentaose | cytoplasm | 2.4.1.25 | g.207245.CDS.1376 | -
Amylomaltase (maltopentaose) | Maltose + maltopentaose => D-glucose + Maltohexaose | cytoplasm | 2.4.1.25 | g.207245.CDS.1376 | -
Amylomaltase (maltohexaose) | Maltose + Maltohexaose => D-glucose + maltoheptaose | cytoplasm | 2.4.1.25 | g.207245.CDS.1376 | -
Alpha-Glucosidase | H2O + Maltose => 2 D-glucose | cytoplasm | 3.2.1.20 | g.207245.CDS.220 or g.207245.CDS.439 or g.207245.CDS.2103 | -
Alpha, Alpha-Trehalase | H2O + Trehalose => 2 D-glucose | cytoplasm | 3.2.1.28 | - | -
glycogen phosphorylase | Glycogen + phosphate => D-Glucose 1-phosphate | cytoplasm | - | g.207245.CDS.1520 | -
3 phospho D glyceroyl phosphate alpha D glucose 1 phosphate 6 phosphotransferase | 3-Phospho-D-glyceroyl phosphate + D-Glucose 1-phosphate <=> 3-Phospho-D-glycerate + Alpha-D-Glucose 1,6-bisphosphate | cytoplasm | - | g.207245.CDS.61 | -

Genes: g.207245.CDS.1376, g.207245.CDS.154, g.207245.CDS.1471, g.207245.CDS.2297, g.207245.CDS.61, g.207245.CDS.1520, g.207245.CDS.220, g.207245.CDS.439, g.207245.CDS.2103, g.207245.CDS.639, g.207245.CDS.1462, g.207245.CDS.1606, g.207245.CDS.1463, g.207245.CDS.2565, g.207245.CDS.2382